Valine, leucine and isoleucine biosynthesis - Peribacillus asahii
KEGG pathway pasa00290
Organism: Peribacillus asahii (Prokaryotes > Bacteria > Bacilli > Peribacillus)
Projected from a reference pathway through KEGG orthologs, so not all of it need apply to this organism.
Class: Metabolism > Amino acid metabolism

## Valine/isoleucine biosynthesis, pyruvate => valine / 2-oxobutanoate => isoleucine (module M00019, complete in this genome)
1. Pyruvate => (S)-2-Acetolactate. (S)-2-Acetolactate + CO2 <=> 2 Pyruvate (R00226, EC 2.2.1.6). Catalysed by acetolactate synthase I/II/III large subunit: BAOM_0482, BAOM_1782, BAOM_1788, BAOM_2064, BAOM_4014; acetolactate synthase I/III small subunit: BAOM_4013.
2. (S)-2-Acetolactate <=> 3-Hydroxy-3-methyl-2-oxobutanoic acid (R05071, EC 1.1.1.86). Catalysed by ketol-acid reductoisomerase: ilvC (BAOM_4012).
3. 3-Hydroxy-3-methyl-2-oxobutanoic acid <=> (R)-2,3-Dihydroxy-3-methylbutanoate. (R)-2,3-Dihydroxy-3-methylbutanoate + NADP+ <=> 3-Hydroxy-3-methyl-2-oxobutanoic acid + NADPH + H+ (R04440, EC 1.1.1.86). Catalysed by ketol-acid reductoisomerase: ilvC.
* Alternative to steps 2-3: (S)-2-Acetolactate => (R)-2,3-Dihydroxy-3-methylbutanoate. (R)-2,3-Dihydroxy-3-methylbutanoate + NADP+ <=> (S)-2-Acetolactate + NADPH + H+ (R04439, EC 1.1.1.86). Catalysed by ketol-acid reductoisomerase: ilvC.
4. (R)-2,3-Dihydroxy-3-methylbutanoate => 3-Methyl-2-oxobutanoic acid. (R)-2,3-Dihydroxy-3-methylbutanoate <=> 3-Methyl-2-oxobutanoic acid + H2O (R04441, EC 4.2.1.9). Catalysed by dihydroxy-acid dehydratase: ilvD (BAOM_3377).
5. 3-Methyl-2-oxobutanoic acid => L-Valine. L-Valine + 2-Oxoglutarate <=> 3-Methyl-2-oxobutanoic acid + L-Glutamate (R01214, EC 2.6.1.42). Catalysed by branched-chain amino acid aminotransferase: BAOM_2656.
6. New starting compound: 2-Oxobutanoate => (S)-2-Aceto-2-hydroxybutanoate. Pyruvate + 2-Oxobutanoate <=> (S)-2-Aceto-2-hydroxybutanoate + CO2 (R08648, EC 2.2.1.6). Catalysed by acetolactate synthase I/II/III large subunit: BAOM_0482, BAOM_1782, BAOM_1788, BAOM_2064, BAOM_4014; acetolactate synthase I/III small subunit: BAOM_4013.
7. (S)-2-Aceto-2-hydroxybutanoate <=> (R)-3-Hydroxy-3-methyl-2-oxopentanoate (R05069, EC 1.1.1.86). Catalysed by ketol-acid reductoisomerase: ilvC.
8. (R)-3-Hydroxy-3-methyl-2-oxopentanoate <=> (R)-2,3-Dihydroxy-3-methylpentanoate. (R)-2,3-Dihydroxy-3-methylpentanoate + NADP+ <=> (R)-3-Hydroxy-3-methyl-2-oxopentanoate + NADPH + H+ (R05068, EC 1.1.1.86). Catalysed by ketol-acid reductoisomerase: ilvC.
9. (R)-2,3-Dihydroxy-3-methylpentanoate => (S)-3-Methyl-2-oxopentanoic acid. (R)-2,3-Dihydroxy-3-methylpentanoate <=> (S)-3-Methyl-2-oxopentanoic acid + H2O (R05070, EC 4.2.1.9). Catalysed by dihydroxy-acid dehydratase: ilvD.
10. (S)-3-Methyl-2-oxopentanoic acid => L-Isoleucine. L-Isoleucine + 2-Oxoglutarate <=> (S)-3-Methyl-2-oxopentanoic acid + L-Glutamate (R02199, EC 2.6.1.42). Catalysed by branched-chain amino acid aminotransferase: BAOM_2656.

## Leucine biosynthesis, 2-oxoisovalerate => 2-oxoisocaproate (module M00432, complete in this genome)
1. 3-Methyl-2-oxobutanoic acid + Acetyl-CoA => alpha-Isopropylmalate. alpha-Isopropylmalate + CoA <=> Acetyl-CoA + 3-Methyl-2-oxobutanoic acid + H2O (R01213, EC 2.3.3.13). Catalysed by 2-isopropylmalate synthase: BAOM_2167, leuA (BAOM_2825), leuA (BAOM_4011).
2. alpha-Isopropylmalate <=> (2R,3S)-3-Isopropylmalate. alpha-Isopropylmalate <=> 2-Isopropylmaleate + H2O (R03968, EC 4.2.1.33). Catalysed by 3-isopropylmalate/(R)-2-methylmalate dehydratase large subunit: leuC (BAOM_4009); 3-isopropylmalate/(R)-2-methylmalate dehydratase small subunit: BAOM_4008. Then: (2R,3S)-3-Isopropylmalate <=> 2-Isopropylmaleate + H2O (R04001, EC 4.2.1.33). Catalysed by 3-isopropylmalate/(R)-2-methylmalate dehydratase large subunit: leuC; 3-isopropylmalate/(R)-2-methylmalate dehydratase small subunit: BAOM_4008.
3. (2R,3S)-3-Isopropylmalate => 4-Methyl-2-oxopentanoate. (2R,3S)-3-Isopropylmalate + NAD+ <=> (2S)-2-Isopropyl-3-oxosuccinate + NADH + H+ (R04426, EC 1.1.1.85). Catalysed by 3-isopropylmalate dehydrogenase: leuB (BAOM_4010). Then: 4-Methyl-2-oxopentanoate + CO2 <=> (2S)-2-Isopropyl-3-oxosuccinate (R01652). Non-enzymatic.

## Isoleucine biosynthesis, pyruvate => 2-oxobutanoate (module M00535, partly present)
1. Pyruvate => (R)-2-Methylmalate. Reaction R07399. No gene is listed for this step.
2. (R)-2-Methylmalate => 2-Methylmaleate. (R)-2-Methylmalate <=> 2-Methylmaleate + H2O (R03896, EC 4.2.1.35). Catalysed by 3-isopropylmalate/(R)-2-methylmalate dehydratase large subunit: leuC; 3-isopropylmalate/(R)-2-methylmalate dehydratase small subunit: BAOM_4008.
3. 2-Methylmaleate => D-erythro-3-Methylmalate. 2-Methylmaleate + H2O <=> D-erythro-3-Methylmalate (R03898, EC 4.2.1.35). Catalysed by 3-isopropylmalate/(R)-2-methylmalate dehydratase large subunit: leuC; 3-isopropylmalate/(R)-2-methylmalate dehydratase small subunit: BAOM_4008.
4. D-erythro-3-Methylmalate => 2-Oxobutanoate. 2-Oxobutanoate + CO2 + NADH + H+ <=> D-erythro-3-Methylmalate + NAD+ (R00994, EC 1.1.1.85). Catalysed by 3-isopropylmalate dehydrogenase: leuB.

## Further reactions
* L-Threonine => 2-Oxobutanoate. L-Threonine <=> 2-Oxobutanoate + Ammonia (R00996, EC 4.3.1.19). Catalysed by threonine dehydratase: BAOM_3258, BAOM_3259, BAOM_3366.
* 3-Methyl-2-oxobutanoic acid => L-Valine. L-Valine + H2O + NAD+ <=> 3-Methyl-2-oxobutanoic acid + Ammonia + NADH + H+ (R01434, EC 1.4.1.9). Catalysed by leucine dehydrogenase: BAOM_3648.
* (S)-3-Methyl-2-oxopentanoic acid => L-Isoleucine. L-Isoleucine + NAD+ + H2O <=> (S)-3-Methyl-2-oxopentanoic acid + Ammonia + NADH + H+ (R02196, EC 1.4.1.9). Catalysed by leucine dehydrogenase: BAOM_3648.
* L-Leucine <=> 4-Methyl-2-oxopentanoate. L-Leucine + H2O + NAD+ <=> 4-Methyl-2-oxopentanoate + Ammonia + NADH + H+ (R01088, EC 1.4.1.9). Catalysed by leucine dehydrogenase: BAOM_3648.
* L-Leucine <=> 4-Methyl-2-oxopentanoate. L-Leucine + 2-Oxoglutarate <=> 4-Methyl-2-oxopentanoate + L-Glutamate (R01090, EC 2.6.1.42). Catalysed by branched-chain amino acid aminotransferase: BAOM_2656.

## Modules complete in this genome
* Valine/isoleucine biosynthesis, pyruvate => valine / 2-oxobutanoate => isoleucine (M00019)
* Isoleucine biosynthesis, threonine => 2-oxobutanoate => isoleucine (M00570)
* Leucine biosynthesis, 2-oxoisovalerate => 2-oxoisocaproate (M00432)
